Chorismate biosynthesis in Halosimplex rubrum

Class: Metabolic intermediate biosynthesis. Proteins placed by automatic annotation (unreviewed entries).

Sub-pathway: chorismate from D-erythrose 4-phosphate and phosphoenolpyruvate
Step 3 of 7: 3-dehydroquinate dehydratase (EC 4.2.1.10). Genes: aroD (HZS55_09345, A0A7D5SQA7)
  3-dehydroquinate = 3-dehydroshikimate + H2O [RHEA:21096]
Step 4 of 7: shikimate dehydrogenase (NADP(+)) (EC 1.1.1.25). Genes: aroE (HZS55_00915, A0A7D5T2F8)
  shikimate + NADP(+) = 3-dehydroshikimate + NADPH + H(+) [RHEA:17737]
Step 5 of 7: shikimate kinase (EC 2.7.1.71). Genes: aroK (HZS55_16215, A0A7D5PB61)
  shikimate + ATP = 3-phosphoshikimate + ADP + H(+) [RHEA:13121]
Step 6 of 7: 3-phosphoshikimate 1-carboxyvinyltransferase (EC 2.5.1.19). Genes: aroA (HZS55_13490, A0A7D5PBC3)
  3-phosphoshikimate + phosphoenolpyruvate = 5-O-(1-carboxyvinyl)-3-phosphoshikimate + phosphate [RHEA:21256]
Step 7 of 7: chorismate synthase (EC 4.2.3.5). Genes: aroC (HZS55_13460, A0A7D5T6J0)
  5-O-(1-carboxyvinyl)-3-phosphoshikimate = chorismate + phosphate [RHEA:21020]
